Fatty acid biosynthesis in Aerococcus tenax

Class: Lipid metabolism. Proteins placed by automatic annotation (unreviewed entries).

Member: beta-ketoacyl-[acyl-carrier-protein] synthase III (EC 2.3.1.180). Genes: fabH (F6I34_04225, A0A5N1BRB8)
  malonyl-[ACP] + acetyl-CoA + H(+) = 3-oxobutanoyl-[ACP] + CO2 + CoA [RHEA:12080]
Member: 3-oxoacyl-[acyl-carrier-protein] reductase (EC 1.1.1.100). Genes: fabG (F6I34_07600, A0A109REK4), fabG (F6I34_04205, A0A329PLZ9)
  a (3R)-hydroxyacyl-[ACP] + NADP(+) = a 3-oxoacyl-[ACP] + NADPH + H(+) [RHEA:17397]
Member: beta-ketoacyl-[acyl-carrier-protein] synthase I (EC 2.3.1.41); beta-ketoacyl-[acyl-carrier-protein] synthase II (EC 2.3.1.179). Genes: fabF (F6I34_04200, A0A329PLF6)
  a fatty acyl-[ACP] + malonyl-[ACP] + H(+) = a 3-oxoacyl-[ACP] + holo-[ACP] + CO2 [RHEA:22836]
  (9Z)-hexadecenoyl-[ACP] + malonyl-[ACP] + H(+) = 3-oxo-(11Z)-octadecenoyl-[ACP] + holo-[ACP] + CO2 [RHEA:55040]
Other members. Genes: acpP (F6I34_04220, A0A0X8FEJ6), accB (F6I34_04195, A0A329PDA8), acpP (F6I34_00320, A0A5N1BZ73)
